# Pag1
Organism: Mus musculus (translated from human by orthology)
Modification: phosphorylation
Evidence: text mining, prediction, high-throughput screens or automatic expansion of pathway diagrams; not curated as such by hand; the effect may be indirect
Protein name: Phosphoprotein associated with glycosphingolipid-enriched microdomains 1

Proteins and sites reported downstream:
Fyn: Tyr531 [Sparser; PMID 10366594, 25720756, 32580508]
Jun: Tyr170 [Sparser; PMID 19818398]
Lck: Tyr505 [Sparser; PMID 14610046, 20813252, 22566970, 24764511, 27045023, 27460989, 27910998]
Prag1: Tyr391 [Sparser; PMID 27116701]
Ptpn22: Tyr535 [Sparser; PMID 24364806]
Ptpn6: Tyr536 [Sparser; PMID 23848432]
Src: Tyr418 [Sparser; PMID 31287657]; Tyr424 [Sparser; PMID 31287657]; Tyr529 [Sparser; PMID 10838156, 15845350, 16115959, 18614016, 19827767, 19874824, 20337577, 21632985, 21940449, 22848394, 23159740, 26030592, 26234813, 26993602, 27600824, 28098256, 28178691, 28784162, 31287657, 7680927]; Tyr535 [Sparser; PMID 10838156, 15845350, 16115959, 18614016, 19827767, 19874824, 20337577, 21632985, 21940449, 22848394, 23159740, 26030592, 26234813, 26993602, 27600824, 28098256, 28178691, 28784162, 31287657, 7680927]